One subsystem of AGORA2 Klebsiella pneumoniae ERR2221115, a genome-scale metabolic model of Klebsiella pneumoniae ERR2221115, version 2.01: 15 reactions and 20 genes.
Reactions are grouped by the subsystem they have in other AGORA2 strains.

reaction | equation | compartment | EC | gene rule | PMID
3-Hydroxyphenylacetate,NADH:oxygen oxidoreductase (3-hydroxylating) | 3-Hydroxyphenylacetate + proton + Nicotinamide adenine dinucleotide - reduced + O2 → (3,4-dihydroxyphenyl)acetate + Water + Nicotinamide adenine dinucleotide | cytoplasm | 1.14.13.3 | ERR2221115.contigs.RAST.CDS.1432 | -
3,4-dihydroxyphenylacetate 2,3-dioxygenase | (3,4-dihydroxyphenyl)acetate + O2 → 5-Carboxymethyl-2-hydroxymuconate semialdehyde + proton | cytoplasm | 1.13.11.15 | ERR2221115.contigs.RAST.CDS.1438 | -
4 carboxy 2 hydroxymuconate 6 semialdehyde dehydrogenase | 5-Carboxymethyl-2-hydroxymuconate semialdehyde + Water + Nicotinamide adenine dinucleotide → 5-Carboxymethyl-2-hydroxymuconate + 2 proton + Nicotinamide adenine dinucleotide - reduced | cytoplasm | 1.1.1.312 | ERR2221115.contigs.RAST.CDS.1439 | -
5 carboxymethyl 2 hydroxymuconate delta isomerase | 5-Carboxymethyl-2-hydroxymuconate ⇌ 5-Carboxy-2-oxohept-3-enedioate | cytoplasm | 5.3.3.10 | ERR2221115.contigs.RAST.CDS.1437 | -
5 carboxy 2 oxohept 3 enedioate decarboxylation | 5-Carboxy-2-oxohept-3-enedioate + proton → 2-Hydroxyhepta-2-4-dienedioate + Carbon dioxide | cytoplasm | 4.1.1.68 | ERR2221115.contigs.RAST.CDS.1441 or ERR2221115.contigs.RAST.CDS.1440 | -
2-hydroxyhepta-2,4-diene-1,7-dioate isomerase | 2-Hydroxyhepta-2-4-dienedioate ⇌ 2-Oxohept-3-ene-1,7-dioate | cytoplasm | 4.1.1.68 | ERR2221115.contigs.RAST.CDS.1440 or ERR2221115.contigs.RAST.CDS.1441 | -
2-oxo-hept-3-ene-1,7-dioate hydratase | 2-Oxohept-3-ene-1,7-dioate + Water → 2,4-Dihydroxyhept-2-enedioate | cytoplasm | 4.2.1.- | ERR2221115.contigs.RAST.CDS.1436 | -
2,4-dihydroxyhept-2-ene-1,7-dioic acid aldolase | 2,4-Dihydroxyhept-2-enedioate → Pyruvate + Succinic semialdehyde | cytoplasm | 4.1.2.52 | ERR2221115.contigs.RAST.CDS.1435 | -
4-hydroxyphenylacetate,nadh[c]:oxygen oxidoreductase (3-hydroxylating) | 4-hydroxyphenylacetate + proton + Nicotinamide adenine dinucleotide - reduced + O2 → (3,4-dihydroxyphenyl)acetate + Water + Nicotinamide adenine dinucleotide | cytoplasm | 1.14.13.3 | ERR2221115.contigs.RAST.CDS.1432 | -
Methylamine:(acceptor) oxidoreductase (deaminating) | Oxidized ferredoxin + Water + methylammonium → formaldehyde + Reduced ferredoxin + Ammonium | cytoplasm | - | - | -
prephenate dehydrogenase | Nicotinamide adenine dinucleotide + Prephenate → 3-(4-hydroxyphenyl)pyruvate + Carbon dioxide + Nicotinamide adenine dinucleotide - reduced | cytoplasm | 1.3.1.12 | ERR2221115.contigs.RAST.CDS.3342 | -
4-Hydroxyphenylpyruvate:Oxygen Oxidoreductase | 3-(4-hydroxyphenyl)pyruvate + O2 → Carbon dioxide + homogentisate | cytoplasm | 1.13.11.27 | ERR2221115.contigs.RAST.CDS.1806 | -
Tyrosine Transaminase | 2-Oxoglutarate + L-tyrosine ⇌ 3-(4-hydroxyphenyl)pyruvate + L-glutamate | cytoplasm | 2.6.1.1, 2.6.1.5, 2.6.1.57, 2.6.1.9 | ERR2221115.contigs.RAST.CDS.443 or ERR2221115.contigs.RAST.CDS.3543 or ERR2221115.contigs.RAST.CDS.4482 or ERR2221115.contigs.RAST.CDS.3491 or ERR2221115.contigs.RAST.CDS.444 or ERR2221115.contigs.RAST.CDS.2450 or ERR2221115.contigs.RAST.CDS.3487 or ERR2221115.contigs.RAST.CDS.609 or (unknown gene and ERR2221115.contigs.RAST.CDS.5168) | -
PrephenateNADP+ oxidoreductase(decarboxylating) | Nicotinamide adenine dinucleotide phosphate + Prephenate → 3-(4-hydroxyphenyl)pyruvate + Carbon dioxide + Nicotinamide adenine dinucleotide phosphate - reduced | cytoplasm | 1.3.1.13 | ERR2221115.contigs.RAST.CDS.3342 | -
Tyramine:Oxygen Oxidoreductase (Deaminating) (Flavin-Containing) (Cytosol) | Water + O2 + Tyramine → (4-hydroxyphenyl)acetaldehyde + Hydrogen peroxide + Ammonium | cytoplasm | 1.4.3.21, 1.4.3.4, 1.4.9.2, 1.4.99.4 | ERR2221115.contigs.RAST.CDS.3450 | -

Subsystem: Tyrosine metabolism